Organism: Gluconobacter roseus NBRC 3990. Proteins placed by automatic annotation (unreviewed entries).

Sub-pathway: D-ribose 5-phosphate from beta-D-ribopyranose
Step 2 of 2: ribokinase (EC 2.7.1.15). Genes: rbsK (GRO01_07880, A0A4Y3M1N5)
  D-ribose + ATP = D-ribose 5-phosphate + ADP + H(+) [RHEA:13697]

Pathway: D-ribose degradation (carbohydrate metabolism) in Gluconobacter roseus NBRC 3990.
